Phytohormone action > strigolactone > perception and signal transduction
Olea europaea, MapMan bin assignment (PLAZA 5.0)

Identifier: 11.9.2
Parent bin: Phytohormone action > strigolactone
Child terms with annotated genes: Phytohormone action > strigolactone > perception and signal transduction > receptor protein (D14) (6); Phytohormone action > strigolactone > perception and signal transduction > signal transducer (MAX2) (2); Phytohormone action > strigolactone > perception and signal transduction > signal modulator (SMXL) (15); Phytohormone action > strigolactone > perception and signal transduction > signal transducer (KUF1) (3)

Phytohormone action > strigolactone > perception and signal transduction > receptor protein (D14) (6):
Oeu037492.1, Oeu022090.1, Oeu037493.1, Oeu053608.1, Oeu016573.1, Oeu016572.1

Phytohormone action > strigolactone > perception and signal transduction > signal transducer (MAX2) (2):
- Oeu053232.1
- Oeu058996.1

Phytohormone action > strigolactone > perception and signal transduction > signal modulator (SMXL) (15):
- Oeu005839.1
- Oeu018825.1
- Oeu018826.1
- Oeu020575.1
- Oeu028347.1
- Oeu033279.1
- Oeu043527.1
- Oeu045037.1
- Oeu045038.1
- Oeu045319.1
- Oeu050402.2
- Oeu052238.1
- Oeu052631.1
- Oeu054242.1
- Oeu055521.1

Phytohormone action > strigolactone > perception and signal transduction > signal transducer (KUF1) (3):
- Oeu044971.2
- Oeu024950.1
- Oeu002016.1
